Cell cycle organisation > DNA replication > elongation > DNA polymerase alpha complex > primase component POLA4
Spirodela polyrhiza, MapMan bin assignment (PLAZA 5.0)

Identifier: 13.2.3.1.4
Parent bin: Cell cycle organisation > DNA replication > elongation > DNA polymerase alpha complex

Genes assigned to this bin (1):
- Spipo3G0056900
